TCA cycle in Thermus antranikianii DSM 12462
Subsystem of EMBL GEMs Thermus antranikianii DSM 12462, a genome-scale metabolic model of Thermus antranikianii DSM 12462. It holds 3 reactions and 5 genes.
The model file names no subsystems; reactions are grouped by the subsystem or pathway that their identifiers have in BiGG, VMH, KEGG or MetaCyc, so a group may be only a fragment of its pathway.

reaction | equation | compartment | EC | gene rule | PMID
2-oxoglutarate synthase (rev) | 2-Oxoglutarate + CoA + H+ + Oxidized ferredoxin -> CO2 + Succinyl-CoA + Reduced ferredoxin | cytosol | 1.2.7.3 | WP_028493586.1 and WP_028493587.1 | -
Pyruvate dehydrogenase (dihydrolipoamide dehydrogenase) reversible | NAD+ + Dihydrolipoamide -> H+ + NADH + Lipoamide | cytosol | 1.8.1.4 | WP_028494695.1 or WP_028494714.1 | -
Oxoglutarate dehydrogenase (lipoamide) | 2-Oxoglutarate + H+ + Lipoamide <-> CO2 + S Succinyldihydrolipoamide | cytosol | 1.2.4.2 | WP_028494697.1 | -

Genes: WP_028494697.1, WP_028493586.1, WP_028493587.1, WP_028494695.1, WP_028494714.1